# Longevity regulating pathway - multiple species - Chanodichthys erythropterus (predatory carp)
KEGG pathway cery04213
Organism: Chanodichthys erythropterus (predatory carp) (Eukaryotes > Animals > Fishes > Cypriniformes)
Genes are placed on KEGG's reference pathway by orthology. The organism may not use every step.
Class: Organismal Systems > Aging

Aging is a complex process of accumulation of molecular, cellular, and organ damage, leading to loss of function and increased vulnerability to disease and death. Despite the complexity of aging, recent work has shown that dietary restriction (DR) and genetic down-regulation of nutrient-sensing pathways, namely IIS (insulin/insulin-like growth factor signalling) and TOR (target-of- rapamycin) can substantially increase healthy life span of laboratory model organisms. These nutrient signaling pathways are conserved in various organisms. In worms, flies, and mammals, DR reduces signalling through IIS/TOR pathways, deactivating the PI3K/Akt/TOR intracellular signalling cascade and consequently activating the antiaging FOXO family transcription factor(s). In yeast, the effects of DR on life- span extension are associated with reduced activities of the TOR/Sch9 and Ras/PKA pathways and require the serine-threonine kinase Rim15 and transcription factors Gis1 and Msn2/4. These transcription factors (FOXO, DAF-16, Gis1, and Msn2/4) transactivate genes involved in resistance to oxidative stress, energy metabolism, DNA damage repair, glucose metabolism, autophagy and protection of proteins by chaperones.

[Interactions and regulation (reference wiring, genes placed by orthology)]
* insb/ins/137004504 [INS] activates insra/137027851 [INSR].
* insra/137027851 [INSR] activates irs1 group (irs1, irs4a, irs4b, irs2a, irs2b).
* irs1 group activates pik3cb group (pik3cb, pik3cd, pik3ca, pik3r2, pik3r3b, pik3r1, zgc:158659).
* pik3cb group activates Phosphatidylinositol-3,4,5-trisphosphate.
* Phosphatidylinositol-3,4,5-trisphosphate activates akt1 group (akt1, akt3a, akt2, akt2l, akt3b, 137018700 [AKT]).
* akt1 group activates adcy1b group (adcy1b, adcy1a, adcy2a, adcy2b, adcy3a, adcy5, adcy6b, adcy6a, adcy7, adcy8, adcy9b, adcy9a, 137018599 [ADCY3], si:ch211-132f19.7, si:dkey-206f10.1).
* akt1 group inhibits foxo1a group (foxo1a, foxo1b, foxo3a, foxo3b) by phosphorylation.
* akt1 group activates mtor/rptor/akt1s1 by phosphorylation.
* akt1 group indirectly activates prkaa2 group (prkaa2, prkaa1, prkab2, prkab1b, prkab1a, prkag2b, prkag1, prkag2a, prkag3a, prkag3b).
* adcy1b group activates 3',5'-Cyclic AMP.
* 3',5'-Cyclic AMP activates prkacbb group (prkacbb, prkacaa, prkacba, prkacab).
* prkacbb group inhibits foxo1a group by phosphorylation.
* foxo1a group induces expression of sod2, cat and atg5.
* prkaa2 group inhibits mtor/rptor/akt1s1.
* mtor/rptor/akt1s1 activates rps6kb1b/rps6kb1a by phosphorylation.
* igf1 activates igf1ra/igf1rb.
* igf1ra/igf1rb activates hrasa group (hrasa, hrasb, kras, nras, zgc:55558).
* hrasa group activates pik3cb group.
* insb group (insb, ins, igf1, 137004504 [INS]) activates igf1ra/igf1rb.
* igf1ra/igf1rb activates irs1 and pik3cb group.
* irs1 activates pik3cb group.
* akt1 group inhibits foxo3a/foxo3b by phosphorylation.
* akt1 group activates mtor/rptor by phosphorylation.
* foxo3a/foxo3b induces expression of sod2/sod1 and hsc70 group (hsc70, hspa8b, hsp70.3, hspa1b, hspa8, cryaba, cryabb, 137010905 [HSPA1_6_8], 137017497 [HSPA1_6_8], 137017498 [HSPA1_6_8], 137017499 [HSPA1_6_8]).
* mtor/rptor activates rps6kb1b/rps6kb1a by phosphorylation.
* mtor/rptor inhibits eif4ebp2.
* eif4ebp2 induces expression of sod2/sod1 and hsc70 group.
* sirt1 activates foxo1a group.
* prkaa2 group inhibits mtor/rptor.
* hdac1 indirectly inhibits sirt1.
* insra/137027851 [INSR] activates irs1 and pik3cd group (pik3cb, pik3cd, pik3ca, zgc:158659).
* irs1 activates pik3cd group.
* pik3cd group activates Phosphatidylinositol-3,4,5-trisphosphate.
* rps6kb1b/rps6kb1a inhibits foxa2.
* foxa2 induces expression of sod2 and cat.
* foxo3a/foxo3b induces expression of sod2 and cat.
* sirt1 activates foxo3a/foxo3b.

[Genes]
* pik3cb (137004124): phosphatidylinositol 4,5-bisphosphate 3-kinase catalytic subunit beta isoform [K00922; EC 2.7.1.153]
* pik3cd (137008719): phosphatidylinositol 4,5-bisphosphate 3-kinase catalytic subunit delta isoform isoform X1 [K00922; EC 2.7.1.153]
* zgc:158659 (137009787): phosphatidylinositol 4,5-bisphosphate 3-kinase catalytic subunit alpha isoform [K00922; EC 2.7.1.153]
* pik3ca (137021461): phosphatidylinositol 4,5-bisphosphate 3-kinase catalytic subunit alpha isoform isoform X1 [K00922; EC 2.7.1.153]
* pik3r2 (137003113): phosphatidylinositol 3-kinase regulatory subunit beta isoform X1 [K02649]
* pik3r3b (137011727): phosphoinositide-3-kinase, regulatory subunit 3b (gamma) isoform X1 [K02649]
* pik3r1 (137035124): phosphatidylinositol 3-kinase regulatory subunit alpha isoform X1 [K02649]
* hrasa (137014687): HRas proto-oncogene, GTPase a isoform X1 [K02833]
* hrasb (137031219): HRas proto-oncogene, GTPase b [K02833]
* hsc70 (137004395): (RefSeq) heat shock cognate 71 kDa protein [K03283]
* hspa8b (137005049): (RefSeq) heat shock protein family A (Hsp70) member 8b isoform X1 [K03283]
* 137010905: heat shock 70 kDa protein-like [K03283]
* hsp70.3 (137011142): (RefSeq) heat shock cognate 70-kd protein, tandem duplicate 3 [K03283]
* 137017497: heat shock 70 kDa protein [K03283]
* 137017498: heat shock 70 kDa protein [K03283]
* 137017499: heat shock 70 kDa protein-like [K03283]
* hspa1b (137026442): (RefSeq) heat shock 70 kDa protein-like [K03283]
* hspa8 (137028700): (RefSeq) heat shock cognate 71 kDa protein [K03283]
* 137004659: ATP-dependent Clp protease ATP-binding subunit ClpB [K03695]
* cat (137014905): catalase [K03781; EC 1.11.1.6]
* prkacbb (137002819): protein kinase, cAMP-dependent, catalytic, beta b [K04345; EC 2.7.11.11]
* prkacaa (137017306): protein kinase, cAMP-dependent, catalytic, alpha, genome duplicate a [K04345; EC 2.7.11.11]
* prkacba (137021706): protein kinase, cAMP-dependent, catalytic, beta a [K04345; EC 2.7.11.11]
* prkacab (137032252): cAMP-dependent protein kinase catalytic subunit alpha [K04345; EC 2.7.11.11]
* akt1 (137006461): RAC-alpha serine/threonine-protein kinase [K04456; EC 2.7.11.1]
* 137018700: RAC serine/threonine-protein kinase [K04456; EC 2.7.11.1]
* akt3a (137020466): RAC-gamma serine/threonine-protein kinase [K04456; EC 2.7.11.1]
* akt2 (137023110): RAC-beta serine/threonine-protein kinase [K04456; EC 2.7.11.1]
* akt2l (137028469): v-akt murine thymoma viral oncogene homolog 2, like [K04456; EC 2.7.11.1]
* akt3b (137031545): RAC-gamma serine/threonine-protein kinase [K04456; EC 2.7.11.1]
* 137004504: insulin [K04526]
* insb (137008206): LOW QUALITY PROTEIN: preproinsulin b [K04526]
* ins (137034409): insulin [K04526]
* insra (137002739): insulin receptor a isoform X1 [K04527; EC 2.7.10.1]
* 137027851: insulin receptor [K04527; EC 2.7.10.1]
* sod2 (137019025): superoxide dismutase, Fe-Mn family [K04564; EC 1.15.1.1]
* sod1 (137029676): superoxide dismutase, Cu-Zn family [K04565; EC 1.15.1.1]
* rps6kb1b (137004988): ribosomal protein S6 kinase beta-1 [K04688; EC 2.7.11.1]
* rps6kb1a (137028719): ribosomal protein S6 kinase beta-1 [K04688; EC 2.7.11.1]
* igf1ra (137023373): insulin-like growth factor 1a receptor isoform X1 [K05087; EC 2.7.10.1]
* igf1rb (137030840): insulin-like growth factor 1b receptor isoform X1 [K05087; EC 2.7.10.1]
* igf1 (137024432): insulin-like growth factor I [K05459]
* hdac1 (137037242): histone deacetylase 1 isoform X1 [K06067; EC 3.5.1.98]
* irs4a (137013086): insulin receptor substrate 2-B [K07187]
* irs4b (137031178): insulin receptor substrate 2 [K07187]
* irs2a (137032045): insulin receptor substrate 2a [K07187]
* irs2b (137036496): insulin receptor substrate 2 [K07187]
* prkaa2 (137019395): 5'-AMP-activated protein kinase catalytic subunit alpha-2 isoform X1 [K07198; EC 2.7.11.31]
* prkaa1 (137034156): 5'-AMP-activated protein kinase catalytic subunit alpha-1 [K07198; EC 2.7.11.31]
* prkab2 (137002441): 5'-AMP-activated protein kinase, regulatory beta subunit [K07199]
* prkab1b (137027222): 5'-AMP-activated protein kinase, regulatory beta subunit [K07199]
* prkab1a (137029744): 5'-AMP-activated protein kinase, regulatory beta subunit [K07199]
* prkag2b (137003577): 5'-AMP-activated protein kinase, regulatory gamma subunit [K07200]
* prkag1 (137011004): 5'-AMP-activated protein kinase, regulatory gamma subunit [K07200]
* prkag2a (137013599): 5'-AMP-activated protein kinase, regulatory gamma subunit [K07200]
* prkag3a (137031738): 5'-AMP-activated protein kinase, regulatory gamma subunit [K07200]
* prkag3b (137035944): 5'-AMP-activated protein kinase, regulatory gamma subunit [K07200]
* foxo1a (137004291): forkhead box protein O1 [K07201]
* foxo1b (137028693): forkhead box protein O1 [K07201]
* mtor (137026734): serine/threonine-protein kinase mTOR isoform X1 [K07203; EC 2.7.11.1]
* rptor (137011722): regulatory-associated protein of mTOR isoform X1 [K07204]
* kras (137015480): GTPase KRas isoform X1 [K07827]
* zgc:55558 (137017475): GTPase KRas [K07827]
* nras (137026886): GTPase NRas [K07828]
* foxa2 (137006655): forkhead box protein A2, hepatocyte nuclear factor 3-beta [K08035]
* adcy1b (137002841): adenylate cyclase type 1b [K08041; EC 4.6.1.1]
* adcy1a (137018759): adenylate cyclase type 1 [K08041; EC 4.6.1.1]
* adcy2a (137024677): adenylate cyclase type 2 [K08042; EC 4.6.1.1]
* adcy2b (137037709): adenylate cyclase type 2b isoform X1 [K08042; EC 4.6.1.1]
* 137018599: adenylate cyclase 3 [K08043; EC 4.6.1.1]
* adcy3a (137029986): adenylate cyclase type 3 isoform X1 [K08043; EC 4.6.1.1]
* adcy5 (137035387): adenylate cyclase type 5 [K08045; EC 4.6.1.1]
* adcy6b (137008930): adenylate cyclase type 6 isoform X1 [K08046; EC 4.6.1.1]
* adcy6a (137009886): adenylate cyclase type 6 isoform X1 [K08046; EC 4.6.1.1]
* adcy7 (137031340): adenylate cyclase type 7 isoform X1 [K08047; EC 4.6.1.1]
* adcy8 (137002583): adenylate cyclase type 8 [K08048; EC 4.6.1.1]
* si:ch211-132f19.7 (137006192): adenylate cyclase type 8 [K08048; EC 4.6.1.1]
* si:dkey-206f10.1 (137018534): adenylate cyclase type 8 [K08048; EC 4.6.1.1]
* adcy9b (137017251): adenylate cyclase 9 [K08049; EC 4.6.1.1]
* adcy9a (137027823): adenylate cyclase type 9 [K08049; EC 4.6.1.1]
* atg5 (137024246): autophagy protein 5 [K08339]
* foxo3a (137006931): forkhead box protein O3 [K09408]
* foxo3b (137019042): forkhead box protein O3 [K09408]
* cryaba (137005089): (RefSeq) crystallin, alpha B, a [K09542]
* cryabb (137034045): (RefSeq) crystallin, alpha B, b isoform X1 [K09542]
* sirt1 (137020319): (RefSeq) NAD-dependent protein deacetylase sirtuin-1 [K11411; EC 2.3.1.286]
* irs1 (137005426): insulin receptor substrate 1-B isoform X1 [K16172]
* akt1s1 (137017558): proline-rich AKT1 substrate 1 [K16184]
* eif4ebp2 (137020618): eukaryotic translation initiation factor 4E binding protein 2 [K18644]
